MapMan bin: RNA processing > pre-mRNA splicing > U2-type-intron-specific major spliceosome > U2 small nuclear ribonucleoprotein particle (snRNP) > pre-mRNA splicing factor (SPF31)
Species: Acer truncatum
Database: MapMan bin assignment (PLAZA 5.0)
Identifier: 16.2.1.2.7
Parent bin: RNA processing > pre-mRNA splicing > U2-type-intron-specific major spliceosome > U2 small nuclear ribonucleoprotein particle (snRNP)

Genes assigned to this bin (1):
- Atru.chr3.3099
